Glycine biosynthesis in Nesterenkonia alkaliphila

Class: Amino-acid biosynthesis. Proteins placed by automatic annotation (unreviewed entries).

Sub-pathway: glycine from L-serine
Step 1 of 1: glycine hydroxymethyltransferase (EC 2.1.2.1). Genes: glyA (GNZ21_05990, A0A7K1UHG8)
  (6R)-5,10-methylene-5,6,7,8-tetrahydrofolate + glycine + H2O = (6S)-5,6,7,8-tetrahydrofolate + L-serine [RHEA:15481]
